Protein homeostasis > ubiquitin-proteasome system > ubiquitin-fold protein deconjugation > RUB deconjugation > COP9 signalosome complex
Davidia involucrata, MapMan bin assignment (PLAZA 5.0)

Identifier: 19.2.3.3.1
Parent bin: Protein homeostasis > ubiquitin-proteasome system > ubiquitin-fold protein deconjugation > RUB deconjugation
Child terms with annotated genes: Protein homeostasis > ubiquitin-proteasome system > ubiquitin-fold protein deconjugation > RUB deconjugation > COP9 signalosome complex > component CSN1 (2); Protein homeostasis > ubiquitin-proteasome system > ubiquitin-fold protein deconjugation > RUB deconjugation > COP9 signalosome complex > component CSN2 (1); Protein homeostasis > ubiquitin-proteasome system > ubiquitin-fold protein deconjugation > RUB deconjugation > COP9 signalosome complex > component CSN3 (2); Protein homeostasis > ubiquitin-proteasome system > ubiquitin-fold protein deconjugation > RUB deconjugation > COP9 signalosome complex > component CSN4 (1); Protein homeostasis > ubiquitin-proteasome system > ubiquitin-fold protein deconjugation > RUB deconjugation > COP9 signalosome complex > component CSN6 (2); Protein homeostasis > ubiquitin-proteasome system > ubiquitin-fold protein deconjugation > RUB deconjugation > COP9 signalosome complex > component CSN7 (2); Protein homeostasis > ubiquitin-proteasome system > ubiquitin-fold protein deconjugation > RUB deconjugation > COP9 signalosome complex > component CSN8 (2)

Protein homeostasis > ubiquitin-proteasome system > ubiquitin-fold protein deconjugation > RUB deconjugation > COP9 signalosome complex > component CSN1 (2):
Dinv16518, Dinv43765

Protein homeostasis > ubiquitin-proteasome system > ubiquitin-fold protein deconjugation > RUB deconjugation > COP9 signalosome complex > component CSN2 (1):
- Dinv12305

Protein homeostasis > ubiquitin-proteasome system > ubiquitin-fold protein deconjugation > RUB deconjugation > COP9 signalosome complex > component CSN3 (2):
Dinv25679, Dinv33366

Protein homeostasis > ubiquitin-proteasome system > ubiquitin-fold protein deconjugation > RUB deconjugation > COP9 signalosome complex > component CSN4 (1):
- Dinv36062

Protein homeostasis > ubiquitin-proteasome system > ubiquitin-fold protein deconjugation > RUB deconjugation > COP9 signalosome complex > component CSN6 (2):
Dinv19634, Dinv42528

Protein homeostasis > ubiquitin-proteasome system > ubiquitin-fold protein deconjugation > RUB deconjugation > COP9 signalosome complex > component CSN7 (2):
- Dinv43620
- Dinv44067

Protein homeostasis > ubiquitin-proteasome system > ubiquitin-fold protein deconjugation > RUB deconjugation > COP9 signalosome complex > component CSN8 (2):
- Dinv19343
- Dinv24253
